Carbohydrate metabolism > sucrose metabolism > triose-phosphate translocation
Actinidia chinensis, MapMan bin assignment (PLAZA 5.0)

Identifier: 3.1.1
Parent bin: Carbohydrate metabolism > sucrose metabolism
Child terms with annotated genes: Carbohydrate metabolism > sucrose metabolism > triose-phosphate translocation > triose phosphate:phosphate translocator (3)

Carbohydrate metabolism > sucrose metabolism > triose-phosphate translocation > triose phosphate:phosphate translocator (3):
Actinidia07603, Actinidia19915, Actinidia26142
